# Pentose and glucuronate interconversions - Streptococcus oralis
KEGG pathway sor00040
Organism: Streptococcus oralis (Prokaryotes > Bacteria > Bacilli > Streptococcus)
The steps and any description are KEGG's general ones. This genome's genes are matched to them by orthology.
Class: Metabolism > Carbohydrate metabolism

[Reactions]
- D-Glucose 1-phosphate => UDP-glucose. UTP + D-Glucose 1-phosphate <=> Diphosphate + UDP-glucose (R00289, EC 2.7.7.9). Catalysed by UTP--glucose-1-phosphate uridylyltransferase: galU (SOR_0132).
- D-Ribulose 5-phosphate <=> D-Xylulose 5-phosphate (R01529, EC 5.1.3.1). Catalysed by ribulose-phosphate 3-epimerase: rpe (SOR_0249).
- D-Ribitol 5-phosphate <=> D-Ribulose 5-phosphate. D-Ribitol 5-phosphate + NADP+ <=> D-Ribulose 5-phosphate + NADPH + H+ (R01525, EC 1.1.1.405). Catalysed by ribitol-5-phosphate 2-dehydrogenase (NADP+): tarJ (SOR_1098).
- D-Ribitol 5-phosphate <=> CDP-ribitol. CTP + D-Ribitol 5-phosphate <=> Diphosphate + CDP-ribitol (R02921, EC 2.7.7.40). Catalysed by D-ribitol-5-phosphate cytidylyltransferase: tarI (SOR_1099).
